Organism: Edaphobacter modestus. Proteins placed by automatic annotation (unreviewed entries).

Sub-pathway: glycine from L-threonine
Step 1 of 2: L-threonine 3-dehydrogenase (EC 1.1.1.103). Genes: tdh (BDD14_0351, A0A4V2G3Z9)
  L-threonine + NAD(+) = (2S)-2-amino-3-oxobutanoate + NADH + H(+) [RHEA:13161]

Pathway: L-threonine degradation via oxydo-reductase pathway (amino-acid degradation) in Edaphobacter modestus.
